One subsystem of EMBL GEMs Pseudarthrobacter phenanthrenivorans Sphe3, a genome-scale metabolic model of Pseudarthrobacter phenanthrenivorans Sphe3: 13 reactions and 20 genes.
The model file names no subsystems; reactions are grouped by the subsystem or pathway that their identifiers have in BiGG, VMH, KEGG or MetaCyc, so a group may be only a fragment of its pathway.

1. Aspartate kinase, EC 2.7.2.4
   L-Aspartate + ATP <=> 4-Phospho-L-aspartate + ADP  (cytosol)
   Genes: WP_013599730.1

2. Aspartate-semialdehyde dehydrogenase, EC 1.2.1.11
   L-Aspartate 4-semialdehyde + NADP+ + Phosphate <=> 4-Phospho-L-aspartate + H+ + NADPH  (cytosol)
   Genes: WP_013601873.1

3. L-allo-threonine dehydrogenase, EC 1.1.1.381
   L-Allo-threonine + NADP+ <=> L-2-Amino-3-oxobutanoate + H+ + NADPH  (cytosol)
   Genes: WP_013600807.1

4. Homoserine dehydrogenase (NADPH), EC 1.1.1.3
   L-Homoserine + NADP+ <=> L-Aspartate 4-semialdehyde + H+ + NADPH  (cytosol)
   Genes: WP_041652147.1

5. Dihydrodipicolinate synthase
   L-Aspartate 4-semialdehyde + Pyruvate => 2,3-Dihydrodipicolinate + H+ + 2 H2O  (cytosol)
   Genes: WP_013600548.1 or WP_013601270.1 or WP_013602480.1 or WP_013602982.1

6. Dihydrodipicolinate reductase (NADPH), EC 1.3.1.26
   2,3-Dihydrodipicolinate + H+ + NADPH => NADP+ + 2,3,4,5-Tetrahydrodipicolinate  (cytosol)
   Genes: WP_013600544.1

7. Tetrahydrodipicolinate succinylase, EC 2.3.1.117
   H2O + Succinyl-CoA + 2,3,4,5-Tetrahydrodipicolinate => CoA + N-Succinyl-2-L-amino-6-oxoheptanedioate  (cytosol)
   Genes: WP_013599537.1 or WP_013601698.1

8. Succinyldiaminopimelate transaminase, EC 2.6.1.17
   2-Oxoglutarate + N-Succinyl-LL-2,6-diaminoheptanedioate <=> L-Glutamate + N-Succinyl-2-L-amino-6-oxoheptanedioate  (cytosol)
   Genes: WP_013601704.1 or WP_041652132.1

9. Homoserine kinase, EC 2.7.1.39
   ATP + L-Homoserine => ADP + H+ + O-Phospho-L-homoserine  (cytosol)
   Genes: WP_013601525.1

10. Threonine synthase, EC 4.2.3.1
   H2O + O-Phospho-L-homoserine => Phosphate + L-Threonine  (cytosol)
   Genes: WP_013601526.1

11. Succinyl-diaminopimelate desuccinylase, EC 3.5.1.18
   H2O + N-Succinyl-LL-2,6-diaminoheptanedioate => LL-2,6-Diaminoheptanedioate + Succinate  (cytosol)
   Genes: WP_013600971.1 or WP_013601697.1 or WP_041652064.1

12. Diaminopimelate epimerase, EC 5.1.1.7
   LL-2,6-Diaminoheptanedioate <=> Meso-2,6-Diaminoheptanedioate  (cytosol)
   Genes: WP_013600560.1

13. Diaminopimelate decarboxylase, EC 4.1.1.20
   Meso-2,6-Diaminoheptanedioate + H+ => CO2 + L-Lysine  (cytosol)
   Genes: WP_013601528.1

Genes: WP_013601873.1, WP_013599730.1, WP_013600807.1, WP_013601528.1, WP_013600560.1, WP_013600544.1, WP_013600548.1, WP_013601270.1, WP_013602480.1, WP_013602982.1, WP_041652147.1, WP_013601525.1, WP_013600971.1, WP_013601697.1, WP_041652064.1, WP_013601704.1, WP_041652132.1, WP_013599537.1, WP_013601698.1, WP_013601526.1

Subsystem: Threonine and Lysine Metabolism